Acetoin degradation in Streptomyces seoulensis

Class: Ketone degradation. Proteins placed by automatic annotation (unreviewed entries).

Other members. Genes: D0Z67_16435 (A0A4P6TYK9)
